Pathway: Lysine degradation - Legionella micdadei
KEGG pathway tmc00310
Organism: Legionella micdadei (Prokaryotes > Bacteria > other Gammaproteobacteria > Legionella)
Genes are placed on KEGG's reference pathway by orthology. The organism may not use every step.
Class: Metabolism > Amino acid metabolism

Reactions:
  5-Oxopentanoate <=> Glutarate. 5-Oxopentanoate + NAD+ + H2O <=> Glutarate + NADH + H+ (R02401, EC 1.2.1.20). Catalysed by succinate-semialdehyde dehydrogenase / glutarate-semialdehyde dehydrogenase: gabD (LMI_1460).
  Glutaryl-CoA => Crotonoyl-CoA. Glutaryl-CoA + Electron-transferring flavoprotein <=> Crotonoyl-CoA + Reduced electron-transferring flavoprotein + CO2 (R02488, EC 1.3.8.6). Catalysed by glutaryl-CoA dehydrogenase: GCDH (LMI_0356).
  Crotonoyl-CoA => (S)-3-Hydroxybutanoyl-CoA. (S)-3-Hydroxybutanoyl-CoA <=> Crotonoyl-CoA + H2O (R03026, EC 4.2.1.17). Catalysed by 3-hydroxyacyl-CoA dehydrogenase / enoyl-CoA hydratase / 3-hydroxybutyryl-CoA epimerase: LMI_1447.
  (S)-3-Hydroxybutanoyl-CoA <=> Acetoacetyl-CoA. (S)-3-Hydroxybutanoyl-CoA + NAD+ <=> Acetoacetyl-CoA + NADH + H+ (R01975, EC 1.1.1.35). Catalysed by 3-hydroxyacyl-CoA dehydrogenase / enoyl-CoA hydratase / 3-hydroxybutyryl-CoA epimerase: LMI_1447.
  Acetoacetyl-CoA => Acetyl-CoA. 2 Acetyl-CoA <=> CoA + Acetoacetyl-CoA (R00238, EC 2.3.1.9). Catalysed by acetyl-CoA C-acetyltransferase: thlA (LMI_0966), LMI_1006, LMI_1446, thlA (LMI_1621).
  D-Lysine <=> 6-Amino-2-oxohexanoate (R13034). Catalysed by D-lysine oxidase: dadA (LMI_2540).
  L-2-Aminoadipate 6-semialdehyde <=> L-2-Aminoadipate (R13037). Catalysed by L-aminoadipate-semialdehyde dehydrogenase: alh (LMI_1553).
  [Dihydrolipoyllysine-residue succinyltransferase] S-glutaryldihydrolipoyllysine => Glutaryl-CoA. Glutaryl-CoA + Enzyme N6-(dihydrolipoyl)lysine <=> CoA + [Dihydrolipoyllysine-residue succinyltransferase] S-glutaryldihydrolipoyllysine (R02571, EC 2.3.1.61). Catalysed by 2-oxoglutarate dehydrogenase E2 component (dihydrolipoamide succinyltransferase): sucB (LMI_0285).
  Enzyme N6-(dihydrolipoyl)lysine => Enzyme N6-(lipoyl)lysine. Enzyme N6-(dihydrolipoyl)lysine + NAD+ <=> Enzyme N6-(lipoyl)lysine + NADH + H+ (R07618, EC 1.8.1.4). Catalysed by dihydrolipoyl dehydrogenase: lpdA (LMI_1824).
  D-Lysine <=> 6-Amino-2-oxohexanoate. D-Lysine + 2-Oxo acid <=> 6-Amino-2-oxohexanoate + D-Amino acid (R02851, EC 2.6.1.21). Catalysed by D-alanine transaminase: ala (LMI_1530).
